Metabolic network rhea_VIBCH of Vibrio cholerae serotype O1 (strain ATCC 39315 / El Tor Inaba N16961): one group of reactions.

- adenosylhomocysteine nucleosidase: S-adenosyl-L-homocysteine + H2O <=> S-(5-deoxy-D-ribos-5-yl)-L-homocysteine + adenine [generic compartment 1]. Genes: VC_2379
- adenosylhomocysteine nucleosidase: S-methyl-5'-thioadenosine + H2O <=> adenine + 5-(methylsulfanyl)-D-ribose [generic compartment 1]. Genes: VC_2379
- adenosylhomocysteine nucleosidase: 5'-deoxyadenosine + H2O <=> 5-deoxy-D-ribose + adenine [generic compartment 1]. Genes: VC_2379

Group: Hydrolases: glycosylases (EC 3.2)
